Calvin cycle in Rhizobium lentis

Class: Carbohydrate biosynthesis. Proteins placed by automatic annotation (unreviewed entries).

Member: fructose-bisphosphate aldolase (EC 4.1.2.13). Genes: GGI59_005423 (A0A7W8XJ28)
  beta-D-fructose 1,6-bisphosphate = D-glyceraldehyde 3-phosphate + dihydroxyacetone phosphate [RHEA:14729]
